Organism: Homo sapiens
Evidence: text mining, prediction, high-throughput screens or automatic expansion of pathway diagrams; not curated as such by hand

Text-mined or predicted regulation:
PRKCA (Protein kinase C alpha type) acts on [this gene product] [NetworKIN; PMID 17570479]
PRKG1 (cGMP-dependent protein kinase 1) acts on [this gene product] [NetworKIN; PMID 17570479]
RPS6KA3 (Ribosomal protein S6 kinase alpha-3) acts on [this gene product] [NetworKIN; PMID 17570479]
GABPA (GA-binding protein alpha chain) induces transcription of [this gene product] [GEREDB; PMID 9606190]
Transcription factors without a cited paper, each regulates transcription of [this gene product]: CTCF, EGR1, GATA3 [PAZAR, DoRothEA confidence D]
Phosphorylation at Ser382 by PRKG1 [KEA; PMID 17570479]

Target: CHRND
Identifier: Q07001
Protein name: Acetylcholine receptor subunit delta